Chlorella Ohadii GEM (fayazsoleymani/c_ohadii_GEM): flavin biosynthesis III (fungi)
Organism: Chlorella ohadii
6 reactions and 12 genes.

reaction | equation | compartment | EC | gene rule | PMID
adenosine kinase | adenosine + ATP -> AMP + H+ + ADP | cytoplasm | 2.7.1.20 | KAI7844663.1 | -
Man9GlcNAc2 1,2-alpha-mannosidase | Man9GlcNAc2-proteins + 4 H2O -> 4 beta-D-mannopyranose + Mannosyl5-N-Glycans | cytoplasm | 3.2.1.113 | KAI7835449.1 or KAI7837180.1 | -
3,4-dihydroxy-2-butanone 4-phosphate synthase;3,4 dihydroxy-2-butanone-4-phosphate synthase;3,4-dihydroxy-2-butanone-4-phosphate synthase | D-ribulose 5-phosphate -> formate + H+ + 1-deoxy-L-glycero-tetrulose 4-phosphate | cytoplasm | 4.1.99.12 | KAI7846080.1 | -
[protein]-Nomega,N'omega-dimethyl-L-arginine demethylase | 2 2-oxoglutarate + 2 oxygen + Protein-N-Nprime-omega-dimethyl-arginine -> 2 CO2 + 2 formaldehyde + Protein-L-Arginines + 2 succinate | cytoplasm | - | KAI7836381.1 or KAI7836713.1 or KAI7841865.1 | -
6-methylsalicylate synthase | acetyl-CoA + 3 malonyl-CoA + NADPH + 3 H+ -> 3 CO2 + 4 CoA + 6-methylsalicylate + NADP+ + H2O | cytoplasm | 2.3.1.165 | (KAI7839836.1 and KAI7841988.1 and KAI7841989.1) or KAI7844434.1 | -
solanesyl diphosphate synthase | 7 isopentenyl diphosphate + geranyl diphosphate -> all-trans-nonaprenyl diphosphate + 7 diphosphate | chloroplast | 2.5.1.84 | KAI7837450.1 | -

Genes: KAI7844663.1, KAI7835449.1, KAI7837180.1, KAI7846080.1, KAI7836381.1, KAI7836713.1, KAI7841865.1, KAI7839836.1, KAI7841988.1, KAI7841989.1, KAI7844434.1, KAI7837450.1